# Phosphotransferase system (PTS) - Actinomadura graeca
KEGG pathway agra02060
Organism: Actinomadura graeca (Prokaryotes > Bacteria > Actinomycetota > Actinomadura)
The steps and any description are KEGG's general ones. This genome's genes are matched to them by orthology.
Only part of this genome's gene assignments is listed here.
Class: Environmental Information Processing > Membrane transport

Interactions and regulation (reference wiring, genes placed by orthology):
- Key: -> activation, -| inhibition, => induced expression, =| repressed expression, --- binding, -+- dissociation, ..> indirect effect, -/- lost interaction, ... state change.
- N-Acetyl-D-glucosamine is linked to AGRA3207_002917 [nagE] (relation type not given)
- AGRA3207_002917 [nagE] is linked to N-Acetyl-D-glucosamine 6-phosphate (relation type not given)
- Ascorbate is linked to the complex of AGRA3207_000068 [ulaA] + AGRA3207_000066 [ulaC] (relation type not given)
- The complex of AGRA3207_000068 [ulaA] + AGRA3207_000066 [ulaC] is linked to L-Ascorbate 6-phosphate (relation type not given)

Genes:
- AGRA3207_002917: PTS transporter subunit EIIC [K02804; EC 2.7.1.193]
- AGRA3207_000066: PTS sugar transporter subunit IIA [K02821; EC 2.7.1.194]
- AGRA3207_000068: PTS ascorbate transporter subunit IIC [K03475]
- ptsP (AGRA3207_002908): phosphoenolpyruvate-protein phosphotransferase (PTS system enzyme I) [K08483; EC 2.7.3.9]
